Organism: Paenibacillus beijingensis. Proteins placed by automatic annotation (unreviewed entries).

Other members. Genes: lspA (VN24_19690, A0A0D5NSH9)

Pathway: lipoprotein biosynthesis (signal peptide cleavage) (protein modification) in Paenibacillus beijingensis.
